Hydrogen sulfide biosynthesis in Halopseudomonas xinjiangensis

Class: Sulfur metabolism. Proteins placed by automatic annotation (unreviewed entries).

Sub-pathway: sulfite from sulfate
Step 1 of 3: sulfate adenylyltransferase (EC 2.7.7.4). Genes: cysD (SAMN05216421_2331, A0A1H1VM31)
  sulfate + ATP + H(+) = adenosine 5'-phosphosulfate + diphosphate [RHEA:18133]
Step 1 of 3: sulfate adenylyltransferase (EC 2.7.7.4); adenylyl-sulfate kinase (EC 2.7.1.25). Genes: cysN (SAMN05216421_2330, A0A1H1VKA1)
  sulfate + ATP + H(+) = adenosine 5'-phosphosulfate + diphosphate [RHEA:18133]
  adenosine 5'-phosphosulfate + ATP = 3'-phosphoadenylyl sulfate + ADP + H(+) [RHEA:24152]
